Isomerases: racemases and epimerases (EC 5.1) in the metabolic network rhea_PLAF7 of Plasmodium falciparum (isolate 3D7)

- NAD(P)H-hydrate epimerase: (6S)-NADHX <=> (6R)-NADHX [generic compartment 1]. Genes: PF3D7_1459700. EC 5.1.99.6
- NAD(P)H-hydrate epimerase: (6S)-NADPHX <=> (6R)-NADPHX [generic compartment 1]. Genes: PF3D7_1459700. EC 5.1.99.6
